Organism: Magnolia biondii
Source: MapMan bin assignment (PLAZA 5.0)

Genes assigned to this bin (2):
- MBI06_g19635_MAGBIO
- MBI06_g29243_MAGBIO

MapMan bin: Cellular respiration > oxidative phosphorylation > NADH dehydrogenase complex > non-core modules > beta subcomplex > component NDUFB7
Identifier: 2.4.1.4.2.5
Parent bin: Cellular respiration > oxidative phosphorylation > NADH dehydrogenase complex > non-core modules > beta subcomplex
